Carbohydrate-active enzymes of one genome, by CAZy family (locus or protein name [GenBank protein]).
Glycoside Hydrolases (GH) in 8 proteins; GlycosylTransferases (GT) in 25 proteins; Carbohydrate Esterases (CE) in 1 proteins; Carbohydrate-Binding Modules (CBM) in 3 proteins

GH3 (1): AN159_11180 [AOT30242.1]
GH23 (2): AN159_10115 [AOT30063.1]; AN159_04630 [AOT29142.1]
GH23+CBM50+CBM50 (1): AN159_03750 [AOT28988.1]
GH65 (1): AN159_06860 [AOT29517.1]
GH102 (1): AN159_09025 [AOT30425.1]
GH103 (1): AN159_03660 [AOT28971.1]
GH108 (1): AN159_02375 [AOT28749.1]
GT2 (6): AN159_10215 [AOT30082.1]; AN159_03360 (fragment) [AOT28920.1]; AN159_03365 (fragment) [AOT28921.1]; AN159_00375 (fragment) [AOT28421.1]; AN159_06165 [AOT29395.1]; AN159_00370 (fragment) [AOT28420.1]
GT4 (6): AN159_06170 [AOT29396.1]; AN159_01475 (fragment) [AOT28607.1]; AN159_07825 [AOT30410.1]; AN159_10815 [AOT30178.1]; AN159_01480 (fragment) [AOT30303.1]; AN159_10810 [AOT30177.1]
GT9 (2): AN159_04960 [AOT29197.1]; AN159_08850 [AOT29853.1]
GT19 (1): AN159_07960 [AOT29700.1]
GT25 (2): AN159_10225 [AOT30084.1]; AN159_10220 [AOT30083.1]
GT28 (1): AN159_06690 [AOT29487.1]
GT30 (1): AN159_08950 [AOT29869.1]
GT51 (2): AN159_10875 [AOT30190.1]; AN159_07065 [AOT29552.1]
GT52 (1): AN159_01810 [AOT28659.1]
GT104 (1): AN159_01890 [AOT28671.1]
GT107+GT107 (1): AN159_08560 [AOT29810.1]
GT119 (1): AN159_06695 [AOT30389.1]
CE11 (1): AN159_08965 [AOT29872.1]
CBM50 (1): AN159_08460 [AOT29790.1]
CBM50+CBM50 (1): AN159_04735 [AOT29161.1]

Name of this entry: Neisseria meningitidis 331401.